A KEGG organism pathway
Organism: Sphingomonas sanxanigenens (Prokaryotes > Bacteria > Alphaproteobacteria > Sphingomonas)
Derived from the reference map by orthology, which does not show that the pathway is active here.

Genes:
- NX02_18510: heat shock protein Hsp90 [K04079]
- NX02_11190: tRNA-Met [K14230]
- NX02_15440: tRNA-Met [K14230]
- NX02_28855: tRNA-Met [K14230]
- dnaK (NX02_05740): molecular chaperone DnaK [K04043]
- dnaK (NX02_p0265): molecular chaperone DnaK [K04043]
- groEL (NX02_05295): molecular chaperone GroEL [K04077; EC 5.6.1.7]
- groEL (NX02_28220): molecular chaperone GroEL [K04077; EC 5.6.1.7]
- groEL (NX02_p0455): molecular chaperone GroEL [K04077; EC 5.6.1.7]

This pathway is Integrated stress response (ISR) signaling pathway - Sphingomonas sanxanigenens.
KEGG pathway ssan04156
Class: Cellular Processes > Cell growth and death
